Siroheme biosynthesis in Atlantibacter hermannii NBRC 105704

Class: Porphyrin-containing compound metabolism. Proteins placed by automatic annotation (unreviewed entries).

Sub-pathway: precorrin-2 from uroporphyrinogen III
Step 1 of 1: uroporphyrinogen-III C-methyltransferase (EC 2.1.1.107); precorrin-2 dehydrogenase (EC 1.3.1.76); sirohydrochlorin ferrochelatase (EC 4.99.1.4). Genes: cysG (EH105704_02_05040, H5V0G8)
  uroporphyrinogen III + 2 S-adenosyl-L-methionine = precorrin-2 + 2 S-adenosyl-L-homocysteine + H(+) [RHEA:32459]
  precorrin-2 + NAD(+) = sirohydrochlorin + NADH + 2 H(+) [RHEA:15613]
  siroheme + 2 H(+) = sirohydrochlorin + Fe(2+) [RHEA:24360]
Step 1 of 1: uroporphyrinogen-III C-methyltransferase (EC 2.1.1.107); sirohydrochlorin ferrochelatase (EC 4.99.1.4); precorrin-2 dehydrogenase (EC 1.3.1.76). Genes: cysG (EH105704_07_00350, H5V3B0)
  uroporphyrinogen III + 2 S-adenosyl-L-methionine = precorrin-2 + 2 S-adenosyl-L-homocysteine + H(+) [RHEA:32459]
  siroheme + 2 H(+) = sirohydrochlorin + Fe(2+) [RHEA:24360]
  precorrin-2 + NAD(+) = sirohydrochlorin + NADH + 2 H(+) [RHEA:15613]
